Lipopolysaccharide biosynthesis in Bacteroides faecalis

Class: Bacterial outer membrane biogenesis. Proteins placed by automatic annotation (unreviewed entries).

Member: 3-deoxy-8-phosphooctulonate synthase (EC 2.5.1.55). Genes: KGMB02408_11940 (A0A401LRX8)
  D-arabinose 5-phosphate + phosphoenolpyruvate + H2O = 3-deoxy-alpha-D-manno-2-octulosonate-8-phosphate + phosphate [RHEA:14053]
